CDP-diacylglycerol biosynthesis in Sphingobium lactosutens DS20

Class: Phospholipid metabolism. Proteins placed by automatic annotation (unreviewed entries).

Sub-pathway: CDP-diacylglycerol from sn-glycerol 3-phosphate
Step 3 of 3: phosphatidate cytidylyltransferase (EC 2.7.7.41). Genes: RLDS_07300 (T0J3Q9)
  a 1,2-diacyl-sn-glycero-3-phosphate + CTP + H(+) = a CDP-1,2-diacyl-sn-glycerol + diphosphate [RHEA:16229]
